Peroxisomal fatty acid beta-oxidation in Exophiala spinifera

Class: Lipid metabolism. Proteins placed by automatic annotation (unreviewed entries).

Member: acyl-CoA oxidase (EC 1.3.3.6). Genes: PV08_06357 (A0A0D1YMN3), PV08_08334 (A0A0D1ZJZ7), PV08_04168 (A0A0D1ZWD4)
  a 2,3-saturated acyl-CoA + O2 = a (2E)-enoyl-CoA + H2O2 [RHEA:38959]
